EMBL GEMs Corynebacterium xerosis NBRC 16721: Folate Metabolism
Organism: Corynebacterium xerosis NBRC 16721
12 reactions and 9 genes.
The model file names no subsystems; reactions are grouped by the subsystem or pathway that their identifiers have in BiGG, VMH, KEGG or MetaCyc, so a group may be only a fragment of its pathway.

- NADPH + Folate -> 7,8-Dihydrofolate + NADP+ in the cytosol. Folate reductase (EC 1.5.1.3), encoded by CX1_RS03365.
- Glycolaldehyde + H2O + NAD+ -> Glycolate + 2 H+ + NADH in the cytosol. Glycolaldehyde dehydrogenase (EC 1.2.1.21), encoded by WP_082719057.1.
- ATP + 2 Amino 4 hydroxy 6 hydroxymethyl 7 8 dihydropteridine -> AMP + H+ + 2 Amino 4 hydroxy 6 hydroxymethyl 7 8 dihydropteridine diphosphate in the cytosol. 2-amino-4-hydroxy-6-hydroxymethyldihydropteridine diphosphokinase, encoded by WP_060925417.1.
- 4-Aminobenzoate + 2 Amino 4 hydroxy 6 hydroxymethyl 7 8 dihydropteridine diphosphate -> Dihydropteroate + Diphosphate in the cytosol. Dihydropteroate synthase (EC 2.5.1.15), encoded by WP_046650571.1 or folP.
- 10-Formyltetrahydrofolate + H2O -> Formate + H+ + 5,6,7,8-Tetrahydrofolate in the cytosol. Formyltetrahydrofolate deformylase (EC 3.5.1.10), encoded by purU.
- Glycine + NAD+ + 5,6,7,8-Tetrahydrofolate -> CO2 + 5,10-Methylenetetrahydrofolate + NADH + Ammonium in the cytosol. Glycine Cleavage System (EC 2.1.2.10), encoded by gcvH.
- 5,10-Methylenetetrahydrofolate + NADP+ <-> 5,10-Methenyltetrahydrofolate + NADPH in the cytosol. Methylenetetrahydrofolate dehydrogenase (NADP) (EC 1.5.1.5), encoded by CX1_RS03220.
- H2O + 5,10-Methenyltetrahydrofolate <-> 10-Formyltetrahydrofolate + H+ in the cytosol. Methenyltetrahydrofolate cyclohydrolase (EC 3.5.4.9), encoded by CX1_RS03220.
- 5,10-Methylenetetrahydrofolate + NAD+ -> 5,10-Methenyltetrahydrofolate + NADH in the cytosol. Methylenetetrahydrofolate dehydrogenase  NAD (EC 1.5.1.15), encoded by CX1_RS03220.
- 2 H+ + 5,10-Methylenetetrahydrofolate + NADH -> 5-Methyltetrahydrofolate + NAD+ in the cytosol. 5,10-methylenetetrahydrofolate reductase (NADH) (EC 1.5.1.20), encoded by metF.
- H+ + 5,10-Methylenetetrahydrofolate + NADH -> 5-Methyltetrahydrofolate + NAD+ in the cytosol. 5,10-methylenetetrahydrofolate reductase (NADH) (EC 1.5.1.20), encoded by metF.
- 2 H+ + 5,10-Methylenetetrahydrofolate + NADPH -> 5-Methyltetrahydrofolate + NADP+ in the cytosol. 5 10 methylenetetrahydrofolatereductase  NADPH (EC 1.5.1.20), encoded by metF.

Genes: WP_046650571.1, folP, CX1_RS03365, purU, WP_082719057.1, gcvH, WP_060925417.1, CX1_RS03220, metF